Organism: Hydrocarboniphaga effusa AP103. Proteins placed by automatic annotation (unreviewed entries).

Member: thymidylate synthase (EC 2.1.1.45). Genes: thyA (WQQ_29610, I7ZBW9)
  dUMP + (6R)-5,10-methylene-5,6,7,8-tetrahydrofolate = 7,8-dihydrofolate + dTMP [RHEA:12104]

Pathway: dTTP biosynthesis (pyrimidine metabolism) in Hydrocarboniphaga effusa AP103.
